Organism: Penicillium expansum. Proteins placed by automatic annotation (unreviewed entries).

Sub-pathway: N-acetyl-alpha-D-glucosamine 1-phosphate from alpha-D-glucosamine 6-phosphate (route I)
Step 2 of 2: phosphoacetylglucosamine mutase (EC 5.4.2.3). Genes: PEX2_089890 (A0A0A2JHP6)
  N-acetyl-alpha-D-glucosamine 1-phosphate = N-acetyl-D-glucosamine 6-phosphate [RHEA:23804]

Sub-pathway: alpha-D-glucosamine 6-phosphate from D-fructose 6-phosphate
Step 1 of 1: glutamine--fructose-6-phosphate transaminase (isomerizing) (EC 2.6.1.16). Genes: PEX2_051380 (A0A0A2JAS1), PEX2_031130 (A0A0A2JJ56)
  D-fructose 6-phosphate + L-glutamine = D-glucosamine 6-phosphate + L-glutamate [RHEA:13237]

Not placed at a step:
Other members. Genes: PEX2_011530 (A0A0A2IE47), PEX2_076390 (A0A0A2JPF2)

Pathway: UDP-N-acetyl-alpha-D-glucosamine biosynthesis (nucleotide-sugar biosynthesis) in Penicillium expansum.
